Cytoskeleton organisation > actin and tubulin folding > post-CCT Tubulin folding pathway > TFC tubulin folding cofactors > cofactor (TFC-D)
Olea europaea, MapMan bin assignment (PLAZA 5.0)

Identifier: 20.3.3.1.4
Parent bin: Cytoskeleton organisation > actin and tubulin folding > post-CCT Tubulin folding pathway > TFC tubulin folding cofactors

Genes assigned to this bin (1):
- Oeu064473.1
